Alcoholic liver disease - Lynx rufus (bobcat)
KEGG pathway lruf04936
Organism: Lynx rufus (bobcat) (Eukaryotes > Animals > Mammals > Carnivora)
Derived from the reference map by orthology, which does not show that the pathway is active here.
Class: Human Diseases > Endocrine and metabolic disease

Alcoholic liver disease (ALD) refers to the damages to the liver and its functions due to alcohol overconsumption. It ranges from simple steatosis to steatohepatitis, cirrhosis, and even hepatocellular carcinoma. Alcohol consumption promotes liver inflammation by increasing the translocation of gut-derived endotoxins to the portal circulation and activating Kupffer cells to produce TNF-alpha through the LPS/Toll like receptor (TLR) 4 pathways. TNF-alpha induces hepatocellular damage. When alcohol intake is chronic and heavy, steatosis is caused via generation of acetaldehyde, reactive oxygen species (ROS) and ER stress. ROS inhibits key hepatic transcriptional regulators such as AMP-activated kinase (AMPK) and peroxisome proliferator-activated receptor alpha (PPAR-alpha), which are responsible for fatty acid oxidation and export via ACC and CPT-1. The blockade of AMPK also leads to overexpression of SREBP-1, resulting in an increase of de novo lipogenesis. Moreover, excessive intracellular ROS production induced by ethanol and its metabolite have a critical role in ethanol-induced apoptosis, which may be the critical process in the exacerbation of ALD. It is inferred that the apoptotic signal derived from ROS that was produced by NOX, is mainly transduced through the JNK and p38 MAPK pathways.

[Interactions and regulation (reference wiring, genes placed by orthology)]
* C2 activates 124522820 [C3] group (124522820 [C3], 124522854 [C3], 124522856 [C3], 124522857 [C3], 124522858 [C3], 124523587 [C3], 124523589 [C3], 124523590 [C3], 124524010 [C3]).
* 124522820 [C3] group activates C3AR1.
* C3AR1 indirectly activates NFKB1/RELA.
* NFKB1/RELA has lost its interaction with NFKBIA.
* NFKB1/RELA induces expression of TNF, IL1B, IL6, IL12A/IL12B and CXCL8.
* 124528092 [C4] activates 124522820 [C3] group.
* C5 activates C5AR1.
* C5AR1 indirectly activates NFKB1/RELA.
* CD14 activates TLR4.
* TLR4 activates the complex of MYD88 + TIRAP.
* Ethanol indirectly activates IL17A.
* IL17A activates the complex of IL17RA + IL17RC.
* The complex of IL17RA + IL17RC indirectly activates NFKBIA.
* The complex of LY96 + TLR4 activates TICAM1.
* TICAM1 activates the complex of TRAF3 + TRAF6.
* MYD88 activates the complex of IRAK1 + IRAK4.
* The complex of IRAK1 + IRAK4 activates TRAF6.
* TRAF6 activates the complex of MAP3K7 + TAB1 + TAB2.
* The complex of MAP3K7 + TAB1 + TAB2 activates CHUK/IKBKB/IKBKG by phosphorylation.
* CHUK/IKBKB/IKBKG phosphorylates NFKBIA.
* TRAF3 activates the complex of TBK1 + IKBKE.
* The complex of TBK1 + IKBKE activates IRF3 by phosphorylation.
* IRF3 induces expression of 124524295 [IFNA] group (124524295 [IFNA], 124525665 [IFNA], 124525682 [IFNA], 124525697 [IFNA], 124525706 [IFNA], 124525727 [IFNA]) and 124525672 [IFNB].
* NFKB1/RELA induces expression of 124520379 [CXCL1_2_3]/124520698 [CXCL1_2_3]/124520932 [CXCL1_2_3].
* FASLG activates FAS.
* FAS activates FADD.
* FADD activates CASP8.
* CASP8 activates CASP3.
* TNF activates TNFRSF1A.
* TNFRSF1A activates the complex of FADD + TRADD and the complex of RIPK1 + TRADD.
* TNFRSF1A indirectly activates SREBF1.
* The complex of FADD + TRADD activates CASP8.
* The complex of RIPK1 + TRADD activates the complex of MAP3K7 + TAB3 + TAB2.
* The complex of MAP3K7 + TAB3 + TAB2 activates CHUK/IKBKB/IKBKG by phosphorylation.
* SREBF1 indirectly activates SREBF1.
* SREBF1 induces expression of FASN, ACACA, SCD/SCD5 and LPIN1/LPIN3/LPIN2.
* TRA2A/TRA2B activates LPIN1/LPIN3/LPIN2.
* LPIN1/LPIN3/LPIN2 activates the complex of PPARA + PPARGC1A.
* LPIN1/LPIN3/LPIN2 inhibits SREBF1.
* The complex of PPARA + PPARGC1A induces expression of CPT1A, ACADVL, ACADM, ACOX1/ACOX3 and FABP1.
* ADIPOQ activates ADIPOR2/ADIPOR1.
* ADIPOR2/ADIPOR1 indirectly activates Calcium cation.
* Calcium cation activates CAMKK2.
* CAMKK2 activates PRKAA2 group (PRKAA2, PRKAA1, PRKAB2, PRKAB1, PRKAG1, PRKAG3, PRKAG2) by phosphorylation.
* PRKAA2 group activates PPARGC1A and MLYCD by phosphorylation.
* PRKAA2 group inhibits ACACB and ACACA by phosphorylation.
* PRKAA2 group activates NAD+.
* PRKAA2 group indirectly inhibits SREBF1.
* NAD+ activates SIRT1.
* Ethanol indirectly inhibits ADIPOR2/ADIPOR1 and PRKAA2 group.
* Ethanol activates NOX4.
* NOX4 activates Reactive oxygen species.
* Reactive oxygen species inhibits AKT3/AKT2/AKT1.
* Reactive oxygen species activates MAP3K5, MAP2K3/MAP2K6 and MAP3K14.
* MAP3K5 activates MAP2K4/MAP2K7.
* MAP2K4/MAP2K7 activates MAPK8/MAPK9/MAPK10 by phosphorylation.
* AKT3/AKT2/AKT1 activates CTNNB1 by phosphorylation.
* AKT3/AKT2/AKT1 inhibits GSK3B by phosphorylation.
* GSK3B inhibits CTNNB1 by phosphorylation.
* CTNNB1 activates TCF7 group (TCF7, TCF7L1, TCF7L2, LEF1).
* TCF7 group induces expression of CCND1.
* MAP2K3/MAP2K6 activates MAPK12 group (MAPK12, MAPK11, MAPK14, MAPK13).
* MAP3K14 activates CHUK/IKBKB/IKBKG.
* NFKBIA has lost its interaction with RELA/NFKB1.
* Acetaldehyde indirectly inhibits PRKAA2 group.
* Malonyl-CoA inhibits CPT1A/CPT1B/CPT1C.
* Reactive oxygen species indirectly inhibits PRKAA2 group.

[Genes]
* TAB1 (124501060): TAK1-binding protein 1 [K04403]
* TNFRSF1A (124501088): tumor necrosis factor receptor superfamily member 1A [K03158]
* ADIPOR2 (124501312): adiponectin receptor [K07297]
* IRAK4 (124501320): interleukin-1 receptor-associated kinase 4 isoform X1 [K04733; EC 2.7.11.1]
* TBK1 (124501448): serine/threonine-protein kinase TBK1 isoform X1 [K05410; EC 2.7.11.10]
* PRKAG1 (124501542): 5'-AMP-activated protein kinase, regulatory gamma subunit [K07200]
* MAPK12 (124501588): mitogen-activated protein kinase 12 [K04441; EC 2.7.11.24]
* C3AR1 (124502223): C3a anaphylatoxin chemotactic receptor [K04009]
* IL17RA (124502250): interleukin 17 receptor A [K05164]
* MAPK11 (124502315): mitogen-activated protein kinase 11 isoform X1 [K04441; EC 2.7.11.24]
* CPT1B (124502379): carnitine O-palmitoyltransferase 1, muscle isoform [K19523; EC 2.3.1.21]
* PPARA (124502565): peroxisome proliferator-activated receptor alpha [K07294]
* FABP1 (124502973): fatty acid-binding protein 1, liver [K08750]
* IL1B (124503033): interleukin 1 beta [K04519]
* TCF7L1 (124503502): transcription factor 7-like 1 [K04490]
* TLR4 (124503507): toll-like receptor 4 [K10160]
* LPIN1 (124503562): phosphatidate phosphatase LPIN [K15728; EC 3.1.3.4]
* 124504198: lipopolysaccharide-binding protein [K05399]
* 124504204: lipopolysaccharide-binding protein [K05399]
* LPIN3 (124504238): phosphatidate phosphatase LPIN [K15728; EC 3.1.3.4]
* CPT1A (124504618): carnitine O-palmitoyltransferase 1, liver isoform [K08765; EC 2.3.1.21]
* RELA (124504954): transcription factor p65 [K04735]
* FADD (124505197): FAS-associated death domain protein [K02373]
* TRAF6 (124505383): TNF receptor-associated factor 6 [K03175; EC 2.3.2.27]
* NOX4 (124505686): NADPH oxidase 4 [K21423; EC 1.6.3.-]
* TIRAP (124505835): toll-interleukin 1 receptor (TIR) domain-containing adaptor protein [K05403]
* CCND1 (124506147): G1/S-specific cyclin-D1 [K04503]
* 124506779: cytochrome P450 family 2 subfamily E1 [K07415; EC 1.14.14.-]
* 124506780: cytochrome P450 family 2 subfamily E1 [K07415; EC 1.14.14.-]
* SIRT1 (124506847): NAD-dependent protein deacetylase sirtuin-1 isoform X1 [K11411; EC 2.3.1.286]
* MAPK8 (124506951): mitogen-activated protein kinase 8 isoform X1 [K04440; EC 2.7.11.24]
* CHUK (124507057): inhibitor of nuclear factor kappa-B kinase subunit alpha isoform X1 [K04467; EC 2.7.11.10]
* SCD (124507062): stearoyl-CoA desaturase [K00507; EC 1.14.19.1]
* TCF7L2 (124507146): transcription factor 7-like 2 [K04491]
* LY96 (124507727): lymphocyte antigen 96 [K05400]
* NFKBIA (124508912): NF-kappa-B inhibitor alpha [K04734]
* TAB3 (124509432): TAK1-binding protein 3 [K12793]
* ALDH9A1 (124509924): aldehyde dehydrogenase family 9 member A1 [K00149; EC 1.2.1.47, 1.2.1.3]
* IKBKE (124509964): inhibitor of nuclear factor kappa-B kinase subunit epsilon isoform X1 [K07211; EC 2.7.11.10]
* ADIPOR1 (124510013): adiponectin receptor [K07297]
* FASLG (124510216): tumor necrosis factor ligand superfamily member 6 [K04389]
* AKT3 (124510270): RAC-gamma serine/threonine-protein kinase isoform X1 [K04456; EC 2.7.11.1]
* CPT1C (124510897): carnitine O-palmitoyltransferase 1, brain isoform [K19524; EC 2.3.1.21]
* IRF3 (124510901): interferon regulatory factor 3 [K05411]
* ALDH16A1 (124510915): aldehyde dehydrogenase (NAD+) [K00128; EC 1.2.1.3]
* C5AR1 (124510980): C5a anaphylatoxin chemotactic receptor 1 [K04010]
* AKT2 (124511119): RAC-beta serine/threonine-protein kinase [K04456; EC 2.7.11.1]
* TRADD (124511385): tumor necrosis factor receptor type 1-associated DEATH domain protein [K03171]
* MLYCD (124511529): malonyl-CoA decarboxylase [K01578; EC 4.1.1.9]
* FOXO1 (124511738): forkhead box protein O1 [K07201]
* AKT1 (124512474): RAC-alpha serine/threonine-protein kinase [K04456; EC 2.7.11.1]
* TRAF3 (124512500): TNF receptor-associated factor 3 [K03174]
* ACACA (124513125): acetyl-CoA carboxylase / biotin carboxylase 1 [K11262; EC 6.4.1.2, 6.3.4.14, 2.1.3.15]
* ACOX1 (124513399): acyl-CoA oxidase [K00232; EC 1.3.3.6]
* MAP2K6 (124513476): dual specificity mitogen-activated protein kinase kinase 6 [K04433; EC 2.7.12.2]
* MAPK9 (124514653): mitogen-activated protein kinase 9 isoform X1 [K04440; EC 2.7.11.24]
* PRKAA2 (124515130): 5'-AMP-activated protein kinase catalytic subunit alpha-2 isoform X1 [K07198; EC 2.7.11.31]
* ALDH7A1 (124515272): aldehyde dehydrogenase family 7 member A1 [K14085; EC 1.2.1.31, 1.2.1.8, 1.2.1.3]
* ACADM (124515345): acyl-CoA dehydrogenase [K00249; EC 1.3.8.7]
* CASP8 (124515468): caspase 8 [K04398; EC 3.4.22.61]
* PRKAB2 (124515471): 5'-AMP-activated protein kinase, regulatory beta subunit [K07199]
* TCF7 (124515627): transcription factor 7 [K02620]
* PRKAG3 (124515810): 5'-AMP-activated protein kinase, regulatory gamma subunit [K07200]
* CD14 (124516555): monocyte differentiation antigen CD14 [K04391]
* LPIN2 (124517655): phosphatidate phosphatase LPIN [K15728; EC 3.1.3.4]
* PRKAB1 (124518202): 5'-AMP-activated protein kinase, regulatory beta subunit [K07199]
* ALDH2 (124518253): aldehyde dehydrogenase (NAD+) [K00128; EC 1.2.1.3]
* CAMKK2 (124518313): calcium/calmodulin-dependent protein kinase kinase 2 isoform X1 [K07359; EC 2.7.11.17]
* ACACB (124518440): acetyl-CoA carboxylase / biotin carboxylase 2 [K01946; EC 6.4.1.2, 6.3.4.14, 2.1.3.15]
* FAS (124518681): tumor necrosis factor receptor superfamily member 6 [K04390]
* ACADVL (124519482): very long chain acyl-CoA dehydrogenase [K09479; EC 1.3.8.9]
* MAP2K3 (124519494): dual specificity mitogen-activated protein kinase kinase 3 isoform X1 [K04432; EC 2.7.12.2]
* MAP2K4 (124519495): dual specificity mitogen-activated protein kinase kinase 4 [K04430; EC 2.7.12.2]
* ALDH3A2 (124519553): aldehyde dehydrogenase (NAD+) [K00128; EC 1.2.1.3]
* SREBF1 (124519677): sterol regulatory element-binding transcription factor 1 [K07197]
* CXCL8 (124520198): interleukin 8 [K10030]
* PPARGC1A (124520204): alpha peroxisome proliferator-activated receptor gamma coactivator 1-alpha [K07202]
* CASP3 (124520277): caspase 3 [K02187; EC 3.4.22.56]
* 124520379: C-X-C motif chemokine 1/2/3 [K05505]
* MAPK10 (124520648): mitogen-activated protein kinase 10 isoform X1 [K04440; EC 2.7.11.24]
* SCD5 (124520666): stearoyl-CoA desaturase 5 [K00507; EC 1.14.19.1]
* IL12B (124520689): interleukin 12B [K05425]
* 124520698: C-X-C motif chemokine 1/2/3 [K05505]
* 124520752: alcohol dehydrogenase 4 [K13980; EC 1.1.1.1]
* NFKB1 (124520800): nuclear factor NF-kappa-B p105 subunit [K02580]
* 124520876: S-(hydroxymethyl)glutathione dehydrogenase / alcohol dehydrogenase [K00121; EC 1.1.1.284, 1.1.1.1]
* 124520932: C-X-C motif chemokine 1/2/3 [K05505]
* 124520933: alcohol dehydrogenase 1/7 [K13951; EC 1.1.1.1]
* LEF1 (124520997): lymphoid enhancer-binding factor 1 [K04492]
* IKBKB (124521298): inhibitor of nuclear factor kappa-B kinase subunit beta isoform X1 [K07209; EC 2.7.11.10]
* PRKAA1 (124521983): 5'-AMP-activated protein kinase catalytic subunit alpha-1 isoform X1 [K07198; EC 2.7.11.31]
* MAP3K14 (124522088): mitogen-activated protein kinase kinase kinase 14 [K04466; EC 2.7.11.25]
* FASN (124522525): fatty acid synthase-like isoform X1 [K00665; EC 2.3.1.85]
* ACOX3 (124522636): acyl-CoA oxidase [K00232; EC 1.3.3.6]
* 124522820: complement component 3 [K03990]
* 124522854: complement component 3 [K03990]
* 124522856: complement component 3 [K03990]
* 124522857: complement component 3 [K03990]
* 124522858: complement component 3 [K03990]
* PRKAG2 (124522961): 5'-AMP-activated protein kinase, regulatory gamma subunit [K07200]
* TRA2A (124523251): transformer-2 protein homolog alpha [K12897]
* 124523587: complement component 3 [K03990]
* 124523589: complement component 3 [K03990]
* 124523590: complement component 3 [K03990]
* MAP2K7 (124523965): dual specificity mitogen-activated protein kinase kinase 7 isoform X1 [K04431; EC 2.7.12.2]
* 124524010: complement component 3 [K03990]
* TICAM1 (124524270): toll-like receptor adapter molecule 1 [K05842]
* 124524295: interferon alpha [K05414]
* IL6 (124524718): interleukin 6 [K05405]
* IL17RC (124524925): interleukin 17 receptor C [K05166]
* 124525665: interferon alpha [K05414]
* 124525672: interferon beta [K05415]
* 124525682: interferon alpha [K05414]
* 124525697: interferon alpha [K05414]
* 124525706: interferon alpha [K05414]
* 124525727: interferon alpha [K05414]
* IKBKG (124525847): NF-kappa-B essential modulator isoform X1 [K07210]
* IRAK1 (124525860): interleukin-1 receptor-associated kinase 1-like isoform X1 [K04730; EC 2.7.11.1]
* CTNNB1 (124526000): catenin beta 1 [K02105]
* MYD88 (124526006): myeloid differentiation primary response protein MyD88 [K04729]
* ALDH1B1 (124526181): aldehyde dehydrogenase (NAD+) [K00128; EC 1.2.1.3]
* TRA2B (124526325): transformer-2 protein homolog beta isoform X1 [K12897]
* C5 (124526637): complement component 5 [K03994]
* IL12A (124526682): interleukin 12A [K05406]
* GSK3B (124526728): glycogen synthase kinase-3 beta isoform X1 [K03083; EC 2.7.11.26]
* ADIPOQ (124526972): adiponectin [K07296]
* MAPK14 (124528014): mitogen-activated protein kinase 14 isoform X1 [K04441; EC 2.7.11.24]
* MAPK13 (124528088): mitogen-activated protein kinase 13 isoform X1 [K04441; EC 2.7.11.24]
* 124528092: complement component 4 [K03989]
* MAP3K7 (124528290): mitogen-activated protein kinase kinase kinase 7 isoform X1 [K04427; EC 2.7.11.25]
* FOXO3 (124528598): forkhead box protein O3 [K09408]
* TAB2 (124528760): TAK1-binding protein 2 [K04404]
* MAP3K5 (124528854): mitogen-activated protein kinase kinase kinase 5 isoform X1 [K04426; EC 2.7.11.25]
* C2 (124528942): complement component 2 [K01332; EC 3.4.21.43]
* TNF (124528979): tumor necrosis factor superfamily, member 2 [K03156]
* IL17A (124529161): interleukin 17A [K05489]
* RIPK1 (124529310): receptor-interacting serine/threonine-protein kinase 1-like [K02861; EC 2.7.11.1]

[Compounds on the reference map, across all species]
NAD+; NADPH; NADP+; Acetyl-CoA; Acetate; Acyl-CoA; Calcium cation; Malonyl-CoA; Acetaldehyde; Ethanol; Reactive oxygen species

[Diseases]
* Alcoholic liver disease (H02516)

[Related pathways]
* Fatty acid biosynthesis; Fatty acid degradation; Biosynthesis of unsaturated fatty acids; Spliceosome; MAPK signaling pathway; NF-kappa B signaling pathway; AMPK signaling pathway; Apoptosis; Wnt signaling pathway; Complement and coagulation cascades; Toll-like receptor signaling pathway; IL-17 signaling pathway; TNF signaling pathway; Adipocytokine signaling pathway; Alcoholism; Hepatocellular carcinoma
